One subsystem of EMBL GEMs Terriglobus roseus GAS232, a genome-scale metabolic model of Terriglobus roseus GAS232: 32 reactions and 16 genes.
The model file names no subsystems; reactions are grouped by the subsystem or pathway that their identifiers have in BiGG, VMH, KEGG or MetaCyc, so a group may be only a fragment of its pathway.

1. 4 aminobutyrate reversible transport in via proton symport
   4-Aminobutanoate [extracellular space] + H+ [extracellular space] <-> 4-Aminobutanoate [cytosol] + H+ [cytosol]

2. Acetaldehyde reversible transport
   Acetaldehyde [extracellular space] <-> Acetaldehyde [cytosol]
   Genes: none (spontaneous)

3. L arganine reversible transport via proton symport
   L-Arginine [extracellular space] + H+ [extracellular space] -> L-Arginine [cytosol] + H+ [cytosol]
   Genes: WP_083345544.1

4. CO2 transporter via diffusion
   CO2 [extracellular space] <-> CO2 [cytosol]
   Genes: none (spontaneous)

5. Deoxycytidine transport in via proton symport
   Deoxycytidine [extracellular space] + H+ [extracellular space] -> Deoxycytidine [cytosol] + H+ [cytosol]
   Genes: WP_083343458.1

6. D lactate transport via proton symport
   H+ [extracellular space] + D-Lactate [extracellular space] <-> H+ [cytosol] + D-Lactate [cytosol]

7. L-fucose transport via proton symport
   L-Fucose [extracellular space] + H+ [extracellular space] <-> L-Fucose [cytosol] + H+ [cytosol]
   Genes: WP_083347126.1

8. D-glucose transport in via proton symport
   D-Glucose [extracellular space] + H+ [extracellular space] -> D-Glucose [cytosol] + H+ [cytosol]
   Genes: WP_047491574.1

9. Glyceraldehyde facilitated diffusion
   D-Glyceraldehyde [extracellular space] <-> D-Glyceraldehyde [cytosol]
   Genes: WP_083346217.1

10. Glycerol transport via channel
   Glycerol [cytosol] <-> Glycerol [extracellular space]
   Genes: WP_083346217.1

11. Guanine reversible transport via proton symport
   Guanine [extracellular space] + H+ [extracellular space] -> Guanine [cytosol] + H+ [cytosol]
   Genes: WP_083344663.1

12. H2O transport via diffusion
   H2O [extracellular space] <-> H2O [cytosol]
   Genes: WP_083346007.1 (can also be spontaneous)

13. H2St
   Hydrogen sulfide [extracellular space] <-> Hydrogen sulfide [cytosol]
   Genes: none (spontaneous)

14. Hypoxanthine reversible transport via proton symport
   H+ [extracellular space] + Hypoxanthine [extracellular space] -> H+ [cytosol] + Hypoxanthine [cytosol]
   Genes: WP_083344663.1

15. Indole transport via proton symport, reversible
   H+ [extracellular space] + Indole [extracellular space] <-> H+ [cytosol] + Indole [cytosol]

16. Lactose transport via proton symport
   H+ [extracellular space] + Lactose [extracellular space] <-> H+ [cytosol] + Lactose [cytosol]

17. L lactate reversible transport via proton symport
   H+ [extracellular space] + L-Lactate [extracellular space] <-> H+ [cytosol] + L-Lactate [cytosol]
   Genes: WP_083344898.1

18. Sodium proton antiporter  HNA is 11
   Sodium [cytosol] + H+ [extracellular space] -> H+ [cytosol] + Sodium [extracellular space]
   Genes: WP_083346833.1

19. Ammonia reversible transport
   Ammonium [extracellular space] <-> Ammonium [cytosol]
   Genes: WP_083345098.1 (can also be spontaneous)

20. NMN permease
   NMN [extracellular space] -> NMN [cytosol]

21. NO transport (diffusion)
   Nitric oxide [extracellular space] <-> Nitric oxide [cytosol]

22. O2 transport  diffusion
   O2 [extracellular space] <-> O2 [cytosol]
   Genes: none (spontaneous)

23. Phosphate reversible transport via symport
   H+ [extracellular space] + Phosphate [extracellular space] <-> H+ [cytosol] + Phosphate [cytosol]
   Genes: WP_083344627.1

24. L proline reversible transport via proton symport
   H+ [extracellular space] + L-Proline [extracellular space] <-> H+ [cytosol] + L-Proline [cytosol]
   Genes: WP_083346781.1 or WP_083346859.1

25. Na+/Proline-L symporter
   Sodium [extracellular space] + L-Proline [extracellular space] -> Sodium [cytosol] + L-Proline [cytosol]
   Genes: WP_083344030.1 or WP_083346781.1

26. Putrescine/ornithine antiporter
   Ornithine [cytosol] + Putrescine [extracellular space] <-> Putrescine [cytosol] + Ornithine [extracellular space]
   Genes: WP_083344652.1

27. Pyruvate transport in via proton symport
   H+ [extracellular space] + Pyruvate [extracellular space] <-> H+ [cytosol] + Pyruvate [cytosol]
   Genes: WP_083344898.1

28. Spermidine transport out via proton antiport
   Spermidine [cytosol] + H+ [extracellular space] -> H+ [cytosol] + Spermidine [extracellular space]
   Genes: WP_083345509.1

29. Succinate transport via proton symport
   H+ [extracellular space] + Succinate [extracellular space] <-> H+ [cytosol] + Succinate [cytosol]

30. Urea transport via facilitate diffusion
   Urea [extracellular space] <-> Urea [cytosol]
   Genes: WP_083346217.1

31. Uridine transport in via proton symport
   H+ [extracellular space] + Uridine [extracellular space] -> H+ [cytosol] + Uridine [cytosol]
   Genes: WP_083343458.1

32. Xanthine reversible transport
   Xanthine [extracellular space] <-> Xanthine [cytosol]

Genes: WP_083345544.1, WP_083343458.1, WP_083347126.1, WP_047491574.1, WP_083346217.1, WP_083344663.1, WP_083346007.1, WP_083344898.1, WP_083346833.1, WP_083345098.1, WP_083344627.1, WP_083346781.1, WP_083346859.1, WP_083344030.1, WP_083344652.1, WP_083345509.1

Subsystem: Transport, extracellular